Organism: Solanum lycopersicum
Source: MapMan bin assignment (MapMan store resource 539)

Genes assigned to this bin (2):
- Solyc01g150102
- LOC101254627 (TATA-box-binding protein)

MapMan bin: RNA biosynthesis > RNA polymerase II-dependent transcription > transcription co-activation > TFIId complex > TATA-box-binding component
Identifier: 15.3.4.2.1
Parent bin: RNA biosynthesis > RNA polymerase II-dependent transcription > transcription co-activation > TFIId complex
